NAD biosynthesis in Methanomethylovorans hollandica DSM 15978

Genome GCF_000328665.1 (Euryarchaeota); 6 of 9 orthologous groups present.

- NadA, Quinolinate synthase (COG0379; EC 2.5.1.72): METHO_RS01675 (WP_015323781.1, 306 aa), METHO_RS02985 (WP_015324039.1, 309 aa)
- NadC, Nicotinate-nucleotide pyrophosphorylase (COG0157; EC 2.4.2.19): METHO_RS01810 (WP_015323809.1, 274 aa), METHO_RS11445 (WP_015325698.1, 262 aa)
- PncB, Nicotinate phosphoribosyltransferase (COG1488; EC 6.3.4.21): METHO_RS06595 (WP_015324757.1, 402 aa)
- NadD, Nicotinate mononucleotide adenylyltransferase (COG1057; EC 2.7.7.18): METHO_RS08640 (WP_015325151.1, 389 aa)
- NadE, NAD+ synthase (COG0171; EC 6.3.1.5): METHO_RS11165 (WP_048831334.1, 259 aa), METHO_RS11755 (WP_015325756.1, 322 aa)
- NadR, Nicotinamide mononucleotide adenylyltransferase (COG1056; EC 2.7.7.1): METHO_RS10760 (WP_015325571.1, 172 aa)
Not found in this genome: NadB (COG0029), PncC (COG1546), NadR3 (COG3172)
